Propanoate degradation in Microterricola gilva

Class: Organic acid metabolism. Proteins placed by automatic annotation (unreviewed entries).

Member: aconitate hydratase (EC 4.2.1.3). Genes: EV379_1282 (A0A4Q8AKN7)
  citrate = D-threo-isocitrate [RHEA:10336]
Member: 3-isopropylmalate dehydratase (EC 4.2.1.33). Genes: leuC (EV379_1032, A0A4V2GAL3)
  (2R,3S)-3-isopropylmalate = (2S)-2-isopropylmalate [RHEA:32287]
